# Nucleotide metabolism > deoxynucleotides > salvage pathway > thymidylate kinase

Organism: Triticum aestivum
Source: MapMan bin assignment (PLAZA 5.0)

Genes assigned to this bin (3):
- LOC123044035 (thymidylate kinase)
- LOC123187795 (thymidylate kinase)
- TraesCS2D03G0320300

Identifier: 6.3.2.3
Parent bin: Nucleotide metabolism > deoxynucleotides > salvage pathway
